Atrazine degradation - Nissabacter sp. SGAir0207
KEGG pathway nig00791
Organism: Nissabacter sp. SGAir0207 (Prokaryotes > Bacteria > Enterobacteria > Nissabacter)
Genes are placed on KEGG's reference pathway by orthology. The organism may not use every step.
Class: Metabolism > Xenobiotics biodegradation and metabolism

Reactions
* Urea => Urea-1-carboxylate. ATP + Urea + HCO3- <=> ADP + Orthophosphate + Urea-1-carboxylate (R00774, EC 6.3.4.6). Catalysed by urea/guanidine carboxylase: uca (C1N62_20125), uca (C1N62_00345).
* Urea-1-carboxylate => CO2. Urea-1-carboxylate + H2O <=> 2 CO2 + 2 Ammonia (R00005, EC 3.5.1.54). Catalysed by allophanate hydrolase: atzF (C1N62_00350).
* ATP + Guanidine + HCO3- <=> ADP + Orthophosphate + Carboxyguanidine (R13626, EC 6.3.4.26). Catalysed by urea/guanidine carboxylase: uca.
